Organism: Humulus lupulus

Inferred computationally, by protein orthology, from the curated rice pathway; names of forms and residue numbers follow that pathway's proteins.

Steps in order:

Step 1. Conversion of cytosolic phenylpyruvate into phenylacetaldehyde
Inputs: phenylpyruvate
Outputs: CO2 + Phenylacetaldehyde
Location: cytosol
Catalyst: HUMLU_hap_000080F_034.g6.t1, phenylpyruvate decarboxylase activity (EC 4.1.1.43)
Where:
  phenylpyruvate = keto-phenylpyruvic acid
Next: step 2

Step 2. Conversion of cytosolic phenylacetaldehyde into phenylethanol
Inputs: Phenylacetaldehyde + NADH
Outputs: NAD+ + 2-phenylethanol
Location: cytosol
Catalyst: Homologues of ADH, alcohol dehydrogenase (NAD+) activity (EC 1.1.1.1)
Where:
  Homologues of ADH = any of HUMLU_hap_005786F.g6.t1, HUMLU_hap_007363F_001.g1.t1, HUMLU_hap_001529F_002.g1.t3

Members (4): HUMLU_hap_000080F_034.g6.t1, HUMLU_hap_001529F_002.g1.t3, HUMLU_hap_005786F.g6.t1, HUMLU_hap_007363F_001.g1.t1

Pathway: Phenylalanine degradation III
Plant Reactome R-HLH-1119267; GO: L-phenylalanine catabolic process (GO:0006559)

Part of: Amino acid catabolism